Carbohydrate-active enzymes of one genome, by CAZy family (locus or protein name [GenBank protein]).
Glycoside Hydrolases (GH) in 13 proteins; GlycosylTransferases (GT) in 50 proteins; Carbohydrate Esterases (CE) in 3 proteins; Carbohydrate-Binding Modules (CBM) in 3 proteins

GH1
  G6R40_11610 [QIG90265.1]
GH3
  G6R40_11605 [QIG90264.1]
  G6R40_08900 [QIG89775.1]
GH10
  G6R40_01065 [QIG88328.1]
GH13
  G6R40_13990 [QIG90687.1]
GH25
  G6R40_12635 [QIG90446.1]
GH43
  G6R40_01070 [QIG88329.1]
GH43+CBM91
  G6R40_01040 [QIG88324.1]
GH67
  G6R40_01075 [QIG88330.1]
GH73+CBM50
  G6R40_13140 [QIG90536.1]
GH109
  G6R40_04575 [QIG88985.1]
GH115
  G6R40_01045 [QIG88325.1]
GH171
  G6R40_05700 [QIG89199.1]
GT1
  G6R40_09020 [QIG89797.1]
GT2
  G6R40_14190 [QIG90724.1]
  G6R40_04230 [QIG88925.1]
  G6R40_11805 [QIG90299.1]
  G6R40_05620 [QIG89183.1]
  G6R40_12025 [QIG90339.1]
  G6R40_11015 [QIG90157.1]
  G6R40_12050 [QIG90344.1]
  G6R40_14340 [QIG90751.1]
  G6R40_13285 [QIG90563.1]
  G6R40_11095 [QIG90173.1]
  G6R40_11065 [QIG90167.1]
  G6R40_01245 [QIG88363.1]
  G6R40_11090 [QIG90172.1]
  G6R40_11060 [QIG90166.1]
  G6R40_00840 [QIG88286.1]
  G6R40_13040 [QIG90520.1]
  G6R40_12030 [QIG90340.1]
  G6R40_05625 [QIG89184.1]
  G6R40_09870 [QIG89948.1]
  G6R40_09675 [QIG89913.1]
GT4
  G6R40_11085 [QIG90171.1]
  G6R40_11005 [QIG90155.1]
  G6R40_00930 [QIG88302.1]
  G6R40_11475 [QIG90244.1]
  G6R40_10170 [QIG90003.1]
  G6R40_12055 [QIG90345.1]
  G6R40_12965 [QIG90986.1]
  G6R40_12960 [QIG90506.1]
  G6R40_11020 [QIG90158.1]
  G6R40_12970 [QIG90507.1]
  G6R40_08905 (BshA) [QIG89776.1]
  G6R40_12035 [QIG90341.1]
  G6R40_12040 [QIG90342.1]
  G6R40_08120 [QIG89634.1]
  G6R40_01255 [QIG88365.1]
  G6R40_05585 [QIG89177.1]
GT5
  G6R40_07180 (fragment) [QIG89465.1]
  G6R40_05230 [QIG89110.1]
GT19
  G6R40_08940 (LpxB) [QIG89782.1]
GT28
  G6R40_10005 (MurG) [QIG89973.1]
GT30
  G6R40_13035 [QIG90519.1]
GT32
  G6R40_11080 [QIG90170.1]
GT51
  G6R40_09760 [QIG89926.1]
  G6R40_04620 (MtgA) [QIG88994.1]
GT119
  G6R40_09395 [QIG89864.1]
  G6R40_10010 [QIG89974.1]
GT122
  G6R40_09075 [QIG89803.1]
GTnc
  G6R40_11105 [QIG90175.1]
  G6R40_14275 [QIG90738.1]
CE11
  G6R40_14855 [QIG90845.1]
CE14
  G6R40_13095 (Bshb1) [QIG90530.1]
CE20
  G6R40_01055 [QIG88326.1]
CBM50+CBM50+CBM50+CBM50
  G6R40_11195 [QIG90193.1]

This is Chryseobacterium sp. POL2.